Organism: Mus spicilegus. Proteins placed by automatic annotation (unreviewed entries).

Sub-pathway: (S)-allantoin from urate
Step 1 of 3: factor independent urate hydroxylase (EC 1.7.3.3). Genes: ENSMSIG00000007717.1 (A0A8C6GME9)
  urate + O2 + H2O = 5-hydroxyisourate + H2O2 [RHEA:21368]
Step 3 of 3: 2-oxo-4-hydroxy-4-carboxy-5-ureidoimidazoline decarboxylase (EC 4.1.1.97). Genes: ENSMSIG00000023941.1 (A0A8C6HWZ5)
  5-hydroxy-2-oxo-4-ureido-2,5-dihydro-1H-imidazole-5-carboxylate + H(+) = (S)-allantoin + CO2 [RHEA:26301]

Pathway: urate degradation (purine metabolism) in Mus spicilegus.
